MapMan bin: RNA biosynthesis > organelle machinery > RNA polymerase activities > plastid-encoded RNA polymerase (PEP) complex > essential co-factor components > component PAP8/TAC6
Species: Amborella trichopoda
Database: MapMan bin assignment (PLAZA 5.0)
Identifier: 15.6.1.2.2.8
Parent bin: RNA biosynthesis > organelle machinery > RNA polymerase activities > plastid-encoded RNA polymerase (PEP) complex > essential co-factor components

Genes assigned to this bin (1):
- ATR0568G086
